Wighteone and luteone biosynthesis

Organism: Marchantia polymorpha
Source: Plant Reactome R-MPO-1119472; GO: flavonoid phytoalexin biosynthetic process (GO:0009716)

Inferred computationally, by protein orthology, from the curated rice pathway; names of forms and residue numbers follow that pathway's proteins.

Part of: Secondary metabolism

Steps, following the curated links (steps without a link are placed after those that make their inputs):

(1) genistein+dimethylallyl-PP->lupiwighteone+diphosphate
Inputs: genistein + DMAPP
Outputs: lupiwighteone + PPi
Location: cytosol
Where:
  DMAPP = prenyl diphosphate
Next: step 2, step 3

(2) genistein+dimethylallyl-PP->isowighteone+diphosphate
Inputs: genistein + DMAPP
Outputs: isowighteone + PPi
Location: cytosol
Next: step 3

(3) genistein+dimethylallyl-PP->wighteone+diphosphate
Inputs: genistein + DMAPP
Outputs: wighteone + PPi
Location: cytosol

(4) 2'-hydroxygenistein+dimethylallyl-PP->luteone+diphosphate
Inputs: 2'-hydroxygenistein + DMAPP
Outputs: luteone + PPi
Location: cytosol

(5) 2'-hydroxygenistein+dimethylallyl-PP->phaseoluteone+diphosphate
Inputs: 2'-hydroxygenistein + DMAPP
Outputs: phaseoluteone + PPi
Location: cytosol